A KEGG organism pathway
Organism: Pauljensenia hongkongensis (Prokaryotes > Bacteria > Actinomycetota > Pauljensenia)
Derived from the reference map by orthology, which does not show that the pathway is active here.
Only part of this genome's gene assignments is listed here.

Reaction sequence 1
1. ADP => dADP. dADP + Thioredoxin disulfide + H2O <=> Thioredoxin + ADP (R02017, EC 1.17.4.1). Catalysed by ribonucleoside-diphosphate reductase alpha chain: BH719_07275; ribonucleoside-diphosphate reductase beta chain: BH719_07165.
2. dADP <=> dATP. ATP + dADP <=> ADP + dATP (R01137, EC 2.7.4.6). Catalysed by nucleoside-diphosphate kinase: BH719_01550.
3. New starting compound: GDP => dGDP. dGDP + Thioredoxin disulfide + H2O <=> GDP + Thioredoxin (R02019, EC 1.17.4.1). Catalysed by ribonucleoside-diphosphate reductase alpha chain: BH719_07275; ribonucleoside-diphosphate reductase beta chain: BH719_07165.
4. dGDP <=> dGTP. ATP + dGDP <=> ADP + dGTP (R01857, EC 2.7.4.6). Catalysed by nucleoside-diphosphate kinase: BH719_01550.
5. New starting compound: CDP => dCDP. dCDP + Thioredoxin disulfide + H2O <=> Thioredoxin + CDP (R02024, EC 1.17.4.1). Catalysed by ribonucleoside-diphosphate reductase alpha chain: BH719_07275; ribonucleoside-diphosphate reductase beta chain: BH719_07165.
6. dCDP => dCTP. ATP + dCDP <=> ADP + dCTP (R02326, EC 2.7.4.6). Catalysed by nucleoside-diphosphate kinase: BH719_01550.
7. New starting compound: UDP => dUDP. dUDP + Thioredoxin disulfide + H2O <=> Thioredoxin + UDP (R02018, EC 1.17.4.1). Catalysed by ribonucleoside-diphosphate reductase alpha chain: BH719_07275; ribonucleoside-diphosphate reductase beta chain: BH719_07165.
8. dUDP => dUTP. ATP + dUDP <=> ADP + dUTP (R02331, EC 2.7.4.6). Catalysed by nucleoside-diphosphate kinase: BH719_01550.

Reaction sequence 2 (genes listed for only part of it)
1. GMP => Guanosine. GMP + H2O <=> Guanosine + Orthophosphate (R01227, EC 3.1.3.5). Catalysed by 5'-nucleotidase: BH719_04170; 5'-nucleotidase: BH719_05120.
2. Guanosine <=> Guanine. Guanosine + Orthophosphate <=> Guanine + alpha-D-Ribose 1-phosphate (R02147, EC 2.4.2.1). Catalysed by purine-nucleoside phosphorylase: BH719_02835.
3. Guanine => Xanthine. Reaction R01676.
4. Xanthine => Urate. Reaction R02103 or R02107.

Further reactions
* IMP => Inosine. IMP + H2O <=> Inosine + Orthophosphate (R01126, EC 3.1.3.5). Catalysed by 5'-nucleotidase: BH719_04170; 5'-nucleotidase: BH719_05120.
* AMP => Adenosine. AMP + H2O <=> Adenosine + Orthophosphate (R00183, EC 3.1.3.5). Catalysed by 5'-nucleotidase: BH719_04170; 5'-nucleotidase: BH719_05120.
* Inosine <=> Hypoxanthine. Inosine + Orthophosphate <=> Hypoxanthine + alpha-D-Ribose 1-phosphate (R01863, EC 2.4.2.1). Catalysed by purine-nucleoside phosphorylase: BH719_02835.
* ADP <=> ATP. ATP + NDP <=> ADP + Nucleoside triphosphate (R00331, EC 2.7.4.6). Catalysed by nucleoside-diphosphate kinase: BH719_01550.
* GDP <=> GTP. ATP + GDP <=> ADP + GTP (R00330, EC 2.7.4.6). Catalysed by nucleoside-diphosphate kinase: BH719_01550.
* Adenine <=> Deoxyadenosine. Deoxyadenosine + Orthophosphate <=> Adenine + 2-Deoxy-D-ribose 1-phosphate (R02557, EC 2.4.2.1). Catalysed by purine-nucleoside phosphorylase: BH719_02835.
* dAMP <=> Deoxyadenosine. dAMP + H2O <=> Deoxyadenosine + Orthophosphate (R02088, EC 3.1.3.5). Catalysed by 5'-nucleotidase: BH719_04170; 5'-nucleotidase: BH719_05120.
* Deoxyinosine <=> Hypoxanthine. Deoxyinosine + Orthophosphate <=> Hypoxanthine + 2-Deoxy-D-ribose 1-phosphate (R02748, EC 2.4.2.1). Catalysed by purine-nucleoside phosphorylase: BH719_02835.
* Adenosine <=> Adenine. Adenosine + Orthophosphate <=> Adenine + alpha-D-Ribose 1-phosphate (R01561, EC 2.4.2.1). Catalysed by purine-nucleoside phosphorylase: BH719_02835.
* Xanthosine 5'-phosphate => Xanthosine. Xanthosine 5'-phosphate + H2O <=> Xanthosine + Orthophosphate (R02719, EC 3.1.3.5). Catalysed by 5'-nucleotidase: BH719_04170; 5'-nucleotidase: BH719_05120.
* Xanthosine <=> Xanthine. Xanthosine + Orthophosphate <=> Xanthine + alpha-D-Ribose 1-phosphate (R02297, EC 2.4.2.1). Catalysed by purine-nucleoside phosphorylase: BH719_02835.
* ADP => P1,P4-Bis(5'-adenosyl)tetraphosphate. ADP + ATP <=> Orthophosphate + P1,P4-Bis(5'-adenosyl)tetraphosphate (R00126, EC 2.7.7.53). Catalysed by ATP adenylyltransferase: BH719_01285.
* ATP => dATP. ATP + Formate <=> dATP + CO2 + H2O (R11634, EC 1.1.98.6). Catalysed by ribonucleoside-triphosphate reductase (formate): BH719_05840.
* dGMP <=> Deoxyguanosine. dGMP + H2O <=> Deoxyguanosine + Orthophosphate (R01968, EC 3.1.3.5). Catalysed by 5'-nucleotidase: BH719_04170; 5'-nucleotidase: BH719_05120.
* dZDP => dZTP. dZDP + ATP <=> dZTP + ADP (R12853, EC 2.7.4.6). Catalysed by nucleoside-diphosphate kinase: BH719_01550.
* Deoxyguanosine <=> Guanine. Deoxyguanosine + Orthophosphate <=> Guanine + 2-Deoxy-D-ribose 1-phosphate (R01969, EC 2.4.2.1). Catalysed by purine-nucleoside phosphorylase: BH719_02835.
* GTP => dGTP. GTP + Formate <=> dGTP + CO2 + H2O (R11633, EC 1.1.98.6). Catalysed by ribonucleoside-triphosphate reductase (formate): BH719_05840.
* IDP <=> ITP. ATP + IDP <=> ADP + ITP (R00722, EC 2.7.4.6). Catalysed by nucleoside-diphosphate kinase: BH719_01550.
* alpha-D-Ribose 1-phosphate <=> D-Ribose 5-phosphate (R01057, EC 5.4.2.2). Catalysed by phosphoglucomutase: BH719_05745.
* dIDP <=> dITP. ATP + dIDP <=> ADP + dITP (R03530, EC 2.7.4.6). Catalysed by nucleoside-diphosphate kinase: BH719_01550.
* Adenylyl sulfate => P1,P4-Bis(5'-adenosyl)tetraphosphate. Adenylyl sulfate + ATP <=> Sulfate + P1,P4-Bis(5'-adenosyl)tetraphosphate (R01618, EC 2.7.7.53). Catalysed by ATP adenylyltransferase: BH719_01285.

Name of this pathway: Purine metabolism - Pauljensenia hongkongensis
KEGG pathway phon00230
Class: Metabolism > Nucleotide metabolism

Modules complete in this genome
* Adenine ribonucleotide biosynthesis, IMP => ADP,ATP (M00049)
* Deoxyribonucleotide biosynthesis, ADP/GDP/CDP/UDP => dATP/dGTP/dCTP/dUTP (M00053)
